Inositol phosphate metabolism - Cycloclasticus sp. P1
KEGG pathway cyq00562
Organism: Cycloclasticus sp. P1 (Prokaryotes > Bacteria > other Gammaproteobacteria > Cycloclasticus)
The steps and any description are KEGG's general ones. This genome's genes are matched to them by orthology.
Class: Metabolism > Carbohydrate metabolism

Reactions:
  1D-myo-Inositol 3-phosphate => myo-Inositol. 1D-myo-Inositol 3-phosphate + H2O <=> myo-Inositol + Orthophosphate (R01187, EC 3.1.3.25). Catalysed by myo-inositol-1(or 4)-monophosphatase: Q91_1263.
  Inositol 1-phosphate => myo-Inositol. Inositol 1-phosphate + H2O <=> myo-Inositol + Orthophosphate (R01185, EC 3.1.3.25). Catalysed by myo-inositol-1(or 4)-monophosphatase: Q91_1263.
  Glycerone phosphate => D-Glyceraldehyde 3-phosphate. D-Glyceraldehyde 3-phosphate <=> Glycerone phosphate (R01015, EC 5.3.1.1). Catalysed by triosephosphate isomerase (TIM): Q91_1447.
  myo-Inositol 4-phosphate => myo-Inositol. myo-Inositol 4-phosphate + H2O <=> myo-Inositol + Orthophosphate (R01186, EC 3.1.3.25). Catalysed by myo-inositol-1(or 4)-monophosphatase: Q91_1263.
